Fatty acid beta-oxidation in Mesorhizobium wenxiniae

Class: Lipid metabolism. Proteins placed by automatic annotation (unreviewed entries).

Member: 3-hydroxyacyl-CoA dehydrogenase (EC 1.1.1.35). Genes: CIT31_27245 (A0A271K8Z4), CIT31_20510 (A0A271KEE9), CIT31_00330 (A0A271KQK3)
  a (3S)-3-hydroxyacyl-CoA + NAD(+) = a 3-oxoacyl-CoA + NADH + H(+) [RHEA:22432]
